alpha-Linolenic acid metabolism - Brachybacterium saurashtrense
KEGG pathway bsau00592
Organism: Brachybacterium saurashtrense (Prokaryotes > Bacteria > Actinomycetota > Brachybacterium)
Derived from the reference map by orthology, which does not show that the pathway is active here.
Class: Metabolism > Lipid metabolism

Reactions:
- OPC8-CoA => trans-2-Enoyl-OPC8-CoA. OPC8-CoA + FAD <=> trans-2-Enoyl-OPC8-CoA + FADH2 (R07888, EC 1.3.3.6). Catalysed by acyl-CoA oxidase: DWV08_09235.
- OPC6-CoA => trans-2-Enoyl-OPC6-CoA. OPC6-CoA + FAD <=> trans-2-Enoyl-OPC6-CoA + FADH2 (R07892, EC 1.3.3.6). Catalysed by acyl-CoA oxidase: DWV08_09235.
- OPC4-CoA => trans-2-Enoyl-OPC4-CoA. OPC4-CoA + FAD <=> trans-2-Enoyl-OPC4-CoA + FADH2 (R07896, EC 1.3.3.6). Catalysed by acyl-CoA oxidase: DWV08_09235.

Compounds on the reference map, across all species:
Phosphatidylcholine; (9S,13S,15Z)-12-Oxophyto-10,15-dienoate; (9Z,15Z)-(13S)-12,13-Epoxyoctadeca-9,11,15-trienoic acid; (9S,13S,15Z)-12-Oxo-10,11-dihydrophyto-15-enoate; 13(S)-HPOT; (9Z,12Z,15Z)-Octadecatrienoic acid; (-)-Jasmonic acid; 3-Hexenol; Methyl jasmonate; Stearidonic acid; Traumatic acid; Traumatin; 3-Hexenal; 12-Oxo-9(Z)-dodecenoic acid; 13(S)-HOT; (+)-7-Isojasmonic acid; (+)-7-Isomethyljasmonate; Etherolenic acid; Colnelenic acid; 9(S)-HPOT; 9-Oxononanoic acid; 3,6-Nonadienal; 9,10-EOT; 10-OPDA; 9(S)-HOT; OPC8-CoA; trans-2-Enoyl-OPC8-CoA; 3-Oxo-OPC8-CoA; OPC6-CoA; trans-2-Enoyl-OPC6-CoA; 3-Oxo-OPC6-CoA; OPC4-CoA; trans-2-Enoyl-OPC4-CoA; 3-Oxo-OPC4-CoA; (+)-7-Isojasmonic acid CoA; 2(R)-HPOT; 2(R)-HOT; Heptadecatrienal; Norlinolenic acid; Volicitin; 17-Hydroxylinolenic acid; (3Z)-Hex-3-en-1-yl acetate; 9-Hydroxy-12-oxo-10(E),15(Z)-octadecadienoic acid; 9-Hydroxy-12-oxo-15(Z)-octadecenoic acid
